Serine biosynthesis in Galbibacter BG1

Genome GCF_013391805.1 (Bacteroidota); 4 of 4 orthologous groups present.

- SerA, Phosphoglycerate dehydrogenase (COG0111; EC 1.1.1.95): HX109_RS08040 (WP_178950934.1, 311 aa), HX109_RS14190 (WP_178953155.1, 316 aa)
- SerC, Phosphoserine aminotransferase (COG1932; EC 2.6.1.52): HX109_RS14185 (WP_178953153.1, 354 aa)
- SerB, Phosphoserine phosphatase (COG0560; EC 3.1.3.3): HX109_RS14445 (WP_178953250.1, 356 aa)
- GlyA, Glycine/serine hydroxymethyltransferase (COG0112; EC 2.1.2.1): HX109_RS00160 (WP_178949205.1, 424 aa)
